MapMan bin: Chromatin organisation > DNA methylation > RNA-independent DNA methylation > DNA methyltransferase (MET)
Species: Oryza sativa Kitaake
Database: MapMan bin assignment (PLAZA 5.0)
Identifier: 12.5.2.2
Parent bin: Chromatin organisation > DNA methylation > RNA-independent DNA methylation

Genes assigned to this bin (2):
- OsKitaake03g375700
- OsKitaake07g054000
